# Coenzyme metabolism > tetrapyrrol biosynthesis > uroporphyrinogen III formation > uroporphyrinogen III synthase

Organism: Cenchrus purpureus
Source: MapMan bin assignment (PLAZA 5.0)

Genes assigned to this bin (4):
GWHGAORA022408 GWHGAORA026490 GWHGAORA054824 GWHGAORA062188

Identifier: 7.12.2.3
Parent bin: Coenzyme metabolism > tetrapyrrol biosynthesis > uroporphyrinogen III formation
